A KEGG organism pathway
Organism: Qingshengfaniella alkalisoli (Prokaryotes > Bacteria > Alphaproteobacteria > Qingshengfaniella)
The steps and any description are KEGG's general ones. This genome's genes are matched to them by orthology.
Only part of this genome's gene assignments is listed here.

Interactions and regulation (reference wiring, genes placed by orthology)
- FPZ52_03230 [acrA]/FPZ52_16830 [acrA] binds FPZ52_05115 [acrB]/FPZ52_16835 [acrB].
- lpxA activates KDO2-lipid A.

Genes
- lpxA (FPZ52_06595): UDP-N-acetylglucosamine acyltransferase [K00677; EC 2.3.1.129]
- FPZ52_03230: efflux RND transporter periplasmic adaptor subunit [K03585]
- FPZ52_16830: efflux RND transporter periplasmic adaptor subunit [K03585]
- FPZ52_05115: efflux RND transporter permease subunit [K18138]
- FPZ52_16835: efflux RND transporter permease subunit [K18138]

This pathway is Cationic antimicrobial peptide (CAMP) resistance - Qingshengfaniella alkalisoli.
KEGG pathway lit01503
Class: Human Diseases > Drug resistance: antimicrobial
